A KEGG organism pathway
Organism: Spiroplasma diminutum (Prokaryotes > Bacteria > Mycoplasmatota > Spiroplasma)
The steps and any description are KEGG's general ones. This genome's genes are matched to them by orthology.

Genes:
* atpA (SDIMI_v3c00540): F0F1 ATP synthase subunit alpha [K02111; EC 7.1.2.2, 7.2.2.1]
* atpD (SDIMI_v3c00560): F0F1 ATP synthase subunit beta [K02112; EC 7.1.2.2, 7.2.2.1]
* atpG (SDIMI_v3c00550): F0F1 ATP synthase subunit gamma [K02115]
* atpH (SDIMI_v3c00530): F0F1 ATP synthase subunit delta [K02113]
* atpC (SDIMI_v3c00570): F0F1 ATP synthase subunit epsilon [K02114]
* atpB (SDIMI_v3c00500): F0F1 ATP synthase subunit A [K02108]
* atpF (SDIMI_v3c00520): F0F1 ATP synthase subunit B [K02109]
* atpE (SDIMI_v3c00510): F0F1 ATP synthase subunit C [K02110]
* ppa (SDIMI_v3c02470): inorganic pyrophosphatase [K01507; EC 3.6.1.1]

The pathway described above: Oxidative phosphorylation - Spiroplasma diminutum
KEGG pathway sdi00190
Class: Metabolism > Energy metabolism

Modules complete in this genome:
* F-type ATPase, prokaryotes and chloroplasts (M00157)
